Nitrate reduction (assimilation) in Vibrio aquaticus

Class: Nitrogen metabolism. Proteins placed by automatic annotation (unreviewed entries).

Member: nitrite reductase (cytochrome; ammonia-forming) (EC 1.7.2.2). Genes: nrfA (EJ063_13260, A0A3S0MJ78)
  6 Fe(III)-[cytochrome c] + NH4(+) + 2 H2O = 6 Fe(II)-[cytochrome c] + nitrite + 8 H(+) [RHEA:13089]
Other members. Genes: EJ063_08295 (A0A3S0P7J1), EJ063_05850 (A0A432D371)
